(R)-pantothenate biosynthesis in Acinetobacter rudis CIP 110305

Class: Cofactor biosynthesis. Proteins placed by automatic annotation (unreviewed entries).

Sub-pathway: (R)-pantoate from 3-methyl-2-oxobutanoate
Step 1 of 2: 3-methyl-2-oxobutanoate hydroxymethyltransferase (EC 2.1.2.11). Genes: panB (F945_03058, S3NTP1)
  (6R)-5,10-methylene-5,6,7,8-tetrahydrofolate + 3-methyl-2-oxobutanoate + H2O = 2-dehydropantoate + (6S)-5,6,7,8-tetrahydrofolate [RHEA:11824]

Sub-pathway: beta-alanine from L-aspartate
Step 1 of 1: aspartate 1-decarboxylase (EC 4.1.1.11). Genes: panD (F945_00816, S3NNI0)
  L-aspartate + H(+) = beta-alanine + CO2 [RHEA:19497]

Sub-pathway: (R)-pantothenate from (R)-pantoate and beta-alanine
Step 1 of 1: pantoate--beta-alanine ligase (AMP-forming) (EC 6.3.2.1). Genes: panC (F945_03057, S3MQ38)
  (R)-pantoate + beta-alanine + ATP = (R)-pantothenate + AMP + diphosphate + H(+) [RHEA:10912]
